EMBL GEMs Virgibacillus soli PL205: Carbohydrates and related molecules
Organism: Virgibacillus soli PL205
9 reactions and 9 genes.
The model file names no subsystems; reactions are grouped by the subsystem or pathway that their identifiers have in BiGG, VMH, KEGG or MetaCyc, so a group may be only a fragment of its pathway.

1. Aldehyde dehydrogenase  propanal  NAD (ALDD3)
   H2O + Nicotinamide adenine dinucleotide + Propanal → 2 H+ + Nicotinamide adenine dinucleotide - reduced + Propionate (n-C3:0)  (cytosol)
   Genes: WP_057986283.1

2. Aldehyde dehydrogenase  aminoacetaldehyde  NAD (ALDD31_1)
   H2O + Nicotinamide adenine dinucleotide + Aminoacetaldehyde → Glycine + H+ + Nicotinamide adenine dinucleotide - reduced  (cytosol)
   Genes: WP_057986283.1

3. Aldehyde dehydrogenase  hexanal  NAD (ALDD6), EC 1.2.1.3, 1.2.1.36, 1.2.1.48
   H2O + Nicotinamide adenine dinucleotide + Hexanal → 2 H+ + Hexanoate (n-C6:0) + Nicotinamide adenine dinucleotide - reduced  (cytosol)
   Genes: WP_057986283.1

4. Arabinose reductase (ARABRr), EC 1.1.1.2, 1.1.1.21
   L-Arabinose + H+ + Nicotinamide adenine dinucleotide phosphate - reduced ⇌ Nicotinamide adenine dinucleotide phosphate + L Arabinitol  (cytosol)
   Genes: WP_057988519.1

5. Glyoxalate carboligase (GLXCBL), EC 4.1.1.47
   2 Glyoxylate + H+ → CO2 + 2 Hydroxy 3 oxopropanoate  (cytosol)

6. 2 hydroxy 3 oxopropionate reductase  NAD (HOXPRx), EC 1.1.1, 1.1.1.60
   (R)-Glycerate + Nicotinamide adenine dinucleotide ⇌ H+ + Nicotinamide adenine dinucleotide - reduced + 2 Hydroxy 3 oxopropanoate  (cytosol)
   Genes: WP_057982363.1

7. Gluconokinase (GNKr), EC 2.7.1.12
   ATP + D Gluconate → 6-Phospho-D-gluconate + ADP + H+  (cytosol)
   Genes: WP_057987342.1

8. Alpha N arabinofuranosidase (LAAF)
   3 H2O + Alpha L Arabinan → 3 L-Arabinose  (extracellular space)
   Genes: WP_057989414.1 or WP_057989418.1

9. Succinate dehydrogenase (SUCD5_BS)
   Flavin adenine dinucleotide reduced [cytosol] + 2 H+ [extracellular space] + Menaquinone 7 [cytosol] → Flavin adenine dinucleotide oxidized [cytosol] + 2 H+ [cytosol] + Menaquinol 7 [cytosol]
   Genes: WP_057985065.1 and WP_057985067.1 and WP_057985069.1

Genes: WP_057986283.1, WP_057988519.1, WP_057987342.1, WP_057982363.1, WP_057989414.1, WP_057989418.1, WP_057985065.1, WP_057985067.1, WP_057985069.1